Organism: Triticum aestivum
Source: MapMan bin assignment (PLAZA 5.0)

Genes assigned to this bin (27):
LOC123042064 LOC123059756 LOC123060775 LOC123061564 LOC123061972 LOC123062064 LOC123068178 LOC123069342 LOC123070199 LOC123070669 LOC123070789 LOC123077857 LOC123079083 LOC123079176 LOC123081786 LOC123095031 LOC123105216 LOC123113486 LOC123116621 LOC123150978 LOC123161432 LOC123179753 LOC123180769 TraesCS1B03G0958900 TraesCS1D03G0803400
TraesCS3D03G0010200 TraesCS7D03G0517300

MapMan bin: Protein modification > phosphorylation > TKL protein kinase superfamily > protein kinase (PERK)
Identifier: 18.4.1.22
Parent bin: Protein modification > phosphorylation > TKL protein kinase superfamily
